Organism: Rhodoglobus vestalii. Proteins placed by automatic annotation (unreviewed entries).

Sub-pathway: CDP-diacylglycerol from sn-glycerol 3-phosphate
Step 3 of 3: phosphatidate cytidylyltransferase (EC 2.7.7.41). Genes: FB472_2580 (A0A8H2K8P6)
  a 1,2-diacyl-sn-glycero-3-phosphate + CTP + H(+) = a CDP-1,2-diacyl-sn-glycerol + diphosphate [RHEA:16229]

Pathway: CDP-diacylglycerol biosynthesis (phospholipid metabolism) in Rhodoglobus vestalii.
